Organism: Shewanella fodinae. Proteins placed by automatic annotation (unreviewed entries).

Sub-pathway: L-threonine from L-aspartate
Step 1 of 5: aspartate kinase (EC 2.7.2.4). Genes: EDC91_1226 (A0A4R2F6U4), EDC91_10335 (A0A4R2FKR6)
  L-aspartate + ATP = 4-phospho-L-aspartate + ADP [RHEA:23776]
Step 1 of 5: aspartate kinase (EC 2.7.2.4); homoserine dehydrogenase (EC 1.1.1.3). Genes: EDC91_107108 (A0A4R2FD68), EDC91_10494 (A0A4R2FKC4)
  L-aspartate + ATP = 4-phospho-L-aspartate + ADP [RHEA:23776]
  L-homoserine + NAD(+) = L-aspartate 4-semialdehyde + NADH + H(+) [RHEA:15757]
  L-homoserine + NADP(+) = L-aspartate 4-semialdehyde + NADPH + H(+) [RHEA:15761]
Step 2 of 5: aspartate-semialdehyde dehydrogenase (EC 1.2.1.11). Genes: asd (EDC91_11167, A0A4R2FGF6)
  L-aspartate 4-semialdehyde + phosphate + NADP(+) = 4-phospho-L-aspartate + NADPH + H(+) [RHEA:24284]
Step 4 of 5: homoserine kinase (EC 2.7.1.39). Genes: thrB (EDC91_10495, A0A4R2FGW7)
  L-homoserine + ATP = O-phospho-L-homoserine + ADP + H(+) [RHEA:13985]
Step 5 of 5: threonine synthase (EC 4.2.3.1). Genes: EDC91_10496 (A0A4R2FI41)
  O-phospho-L-homoserine + H2O = L-threonine + phosphate [RHEA:10840]

Pathway: L-threonine biosynthesis (amino-acid biosynthesis) in Shewanella fodinae.
